Organism: Mycobacterium tuberculosis variant bovis AF2122/97. Proteins placed by automatic annotation (unreviewed entries).

Sub-pathway: FMN from riboflavin (ATP route)
Step 1 of 1: riboflavin kinase (EC 2.7.1.26); FAD synthase (EC 2.7.7.2). Genes: ribF (BQ2027_MB2809C, A0A1R3Y2C3)
  riboflavin + ATP = FMN + ADP + H(+) [RHEA:14357]
  FMN + ATP + H(+) = FAD + diphosphate [RHEA:17237]

Pathway: FMN biosynthesis (cofactor biosynthesis) in Mycobacterium tuberculosis variant bovis AF2122/97.
